Organism: Shewanella canadensis. Proteins placed by automatic annotation (unreviewed entries).

Sub-pathway: 7,8-dihydroneopterin triphosphate from GTP
Step 1 of 1: GTP cyclohydrolase I (EC 3.5.4.16). Genes: folE (EKG38_21355, A0A431WNL6)
  GTP + H2O = 7,8-dihydroneopterin 3'-triphosphate + formate + H(+) [RHEA:17473]

Pathway: 7,8-dihydroneopterin triphosphate biosynthesis (cofactor biosynthesis) in Shewanella canadensis.
